(R)-pantothenate biosynthesis in Oryzihumus leptocrescens

Class: Cofactor biosynthesis. Proteins placed by automatic annotation (unreviewed entries).

Sub-pathway: (R)-pantoate from 3-methyl-2-oxobutanoate
Step 1 of 2: 3-methyl-2-oxobutanoate hydroxymethyltransferase (EC 2.1.2.11). Genes: panB (FB474_1343, A0A542ZHX8)
  (6R)-5,10-methylene-5,6,7,8-tetrahydrofolate + 3-methyl-2-oxobutanoate + H2O = 2-dehydropantoate + (6S)-5,6,7,8-tetrahydrofolate [RHEA:11824]

Sub-pathway: beta-alanine from L-aspartate
Step 1 of 1: aspartate 1-decarboxylase (EC 4.1.1.11). Genes: panD (FB474_3209, A0A542ZNL8)
  L-aspartate + H(+) = beta-alanine + CO2 [RHEA:19497]

Sub-pathway: (R)-pantothenate from (R)-pantoate and beta-alanine
Step 1 of 1: pantoate--beta-alanine ligase (AMP-forming) (EC 6.3.2.1). Genes: panC (FB474_3210, A0A542ZN47)
  (R)-pantoate + beta-alanine + ATP = (R)-pantothenate + AMP + diphosphate + H(+) [RHEA:10912]
